Pathway: ABC transporters - Meleagris gallopavo (turkey)
KEGG pathway mgp02010
Organism: Meleagris gallopavo (turkey) (Eukaryotes > Animals > Birds > Galliformes)
Projected from a reference pathway through KEGG orthologs, so not all of it need apply to this organism.
Class: Environmental Information Processing > Membrane transport

Genes:
  CFTR (100545354): cystic fibrosis transmembrane conductance regulator isoform X1 [K05031; EC 5.6.1.6]
  ABCC8 (100548594): ATP-binding cassette subfamily C (CFTR/MRP) member 8 [K05032]
  ABCC9 (100547616): ATP-binding cassette sub-family C member 9 isoform X2 [K05033]
  ABCA7 (100542147): ATP-binding cassette, subfamily A (ABC1), member 1 [K05641]
  ABCA1 (100545145): ATP-binding cassette, subfamily A (ABC1), member 1 [K05641]
  ABCA2 (100544622): ATP-binding cassette, subfamily A (ABC1), member 2 [K05642]
  ABCA3 (100549791): ATP-binding cassette, subfamily A (ABC1), member 3 [K05643]
  ABCA4 (100545529): ATP-binding cassette, subfamily A (ABC1), member 4 [K05644]
  ABCA12 (100551368): ATP-binding cassette, subfamily A (ABC1), member 12 [K05646]
  ABCA13 (100541503): ATP binding cassette, subfamily A (ABC1), member 13 [K05647]
  ABCA5 (100545445): ATP-binding cassette, subfamily A (ABC1), member 5 [K05648]
  100545752: ATP-binding cassette sub-family A member 10 [K05651]
  100545399: antigen peptide transporter 1-like [K05653; EC 7.4.2.14]
  TAP1 (104913621): antigen peptide transporter 1 [K05653; EC 7.4.2.14]
  100549494: antigen peptide transporter 2-like [K05654; EC 7.4.2.14]
  TAP2 (104913620): LOW QUALITY PROTEIN: antigen peptide transporter 2-like [K05654; EC 7.4.2.14]
  ABCB9 (100541473): ATP-binding cassette, subfamily B (MDR/TAP), member 9 [K05656]
  ABCB10 (100542517): ATP-binding cassette, subfamily B (MDR/TAP), member 10 [K05657]
  LOC100303709 (100303709): ATP-dependent translocase ABCB1 [K05658; EC 7.6.2.2]
  ABCB1 (100548646): LOW QUALITY PROTEIN: ATP-dependent translocase ABCB1 [K05659; EC 7.6.2.2]
  ABCB5 (100547526): ATP-binding cassette, subfamily B (MDR/TAP), member 5 [K05660]
  ABCB6 (100550650): ATP-binding cassette, subfamily B (MDR/TAP), member 6 [K05661]
  ABCB7 (100549423): ATP-binding cassette, subfamily B (MDR/TAP), member 7 [K05662]
  ABCB11 (100543935): bile salt export pump isoform X1 [K05664]
  ABCC1 (100544305): multidrug resistance-associated protein 1 isoform X1 [K05665; EC 7.6.2.3]
  ABCC2 (100303700): ATP-binding cassette, subfamily C (CFTR/MRP), member 2 [K05666]
  ABCC3 (100551232): ATP-binding cassette, subfamily C (CFTR/MRP), member 3 [K05667]
  ABCC5 (100542386): ATP-binding cassette, subfamily C (CFTR/MRP), member 5 [K05668]
  ABCC6 (100544462): ATP-binding cassette, subfamily C (CFTR/MRP), member 6 [K05669]
  LOC100546330 (100546330): ATP-binding cassette, subfamily C (CFTR/MRP), member 13 [K05670]
  ABCC4 (100543552): ATP-binding cassette, subfamily C (CFTR/MRP), member 4 [K05673]
  ABCC10 (100538876): ATP-binding cassette, subfamily C (CFTR/MRP), member 10 [K05674]
  ABCD2 (104909233): ATP-binding cassette sub-family D member 2 [K05676; EC 7.6.2.4]
  104917425: ATP-binding cassette sub-family D member 2-like [K05676; EC 7.6.2.4]
  ABCD3 (100545218): ATP-binding cassette sub-family D member 3 [K05677; EC 7.6.2.4]
  ABCD4 (100541759): ATP-binding cassette sub-family D member 4 isoform X1 [K05678; EC 7.6.2.8]
  ABCG1 (100548887): ATP-binding cassette, subfamily G (WHITE), member 1 [K05679]
  ABCG4 (100550413): ATP-binding cassette, subfamily G (WHITE), member 4 [K05680]
  ABCG2 (100547328): broad substrate specificity ATP-binding cassette transporter ABCG2 isoform X1 [K05681]
  ABCG5 (100547157): ATP-binding cassette, subfamily G (WHITE), member 5 (sterolin 1) [K05683]
  ABCG8 (100547312): ATP-binding cassette, subfamily G (WHITE), member 8 (sterolin 2) [K05684]
  DEFB1 (116216384): beta-defensin 1 [K23125]
